# Lipid metabolism > fatty acid metabolism > endoplasmic reticulum-localized fatty acid elongase (FAE) system > fatty acid elongation complex > acyl-CoA dehydratase (PTPLA)

Organism: Arabidopsis thaliana
Source: MapMan bin assignment (MapMan store resource 532)

Genes assigned to this bin (1):
- AT5G59770 (Protein-tyrosine phosphatase-like, PTPLA)

Identifier: 5.1.6.1.4
Parent bin: Lipid metabolism > fatty acid metabolism > endoplasmic reticulum-localized fatty acid elongase (FAE) system > fatty acid elongation complex
